A KEGG organism pathway
Organism: Vicugna pacos (alpaca) (Eukaryotes > Animals > Mammals > Artiodactyla)
Derived from the reference map by orthology, which does not show that the pathway is active here.

[Interactions and regulation (reference wiring, genes placed by orthology)]
  Calcium cation activates CASR.
  CASR activates GNAI3/GNAI2/GNAI1 and GNA11/102536841 [GNAQ].
  GNAI3/GNAI2/GNAI1 inhibits ADCY1 group (ADCY1, ADCY2, ADCY3, ADCY4, ADCY5, ADCY6, ADCY7, ADCY8, ADCY9).
  ADCY1 group activates 3',5'-Cyclic AMP.
  GNA11/102536841 [GNAQ] activates PLCB1 group (PLCB1, PLCB4, PLCB2, PLCB3).
  PLCB1 group activates D-myo-Inositol 1,4,5-trisphosphate.
  D-myo-Inositol 1,4,5-trisphosphate activates ITPR1/ITPR2/ITPR3.
  GCM1/GCM2 induces expression of PTH.
  GATA3 induces expression of PTH.
  SP1 induces expression of PTH.
  FGF23 activates FGFR1.
  FGFR1 binds KL.
  Calcitriol activates VDR.
  VDR represses expression of PTH.
  MAPK1/MAPK3 activates EGR1.
  EGR1 represses expression of PTH.
  The complex of FGFR1 + KL indirectly activates MAPK1/MAPK3.
  MAPK1/MAPK3 activates SGK1/107033172 [SGK1] by phosphorylation.
  MAPK1/MAPK3 indirectly inhibits CYP27B1.
  MAPK1/MAPK3 indirectly activates CYP24A1.
  SGK1/107033172 [SGK1] activates WNK3 group (WNK3, WNK2, WNK4, WNK1) and NHERF1 by phosphorylation.
  WNK3 group activates TRPV5 and STK39/OXSR1 by phosphorylation.
  STK39/OXSR1 activates SLC12A3 by phosphorylation.
  Calcium cation activates PRKCA/PRKCB/PRKCG.
  PRKCA/PRKCB/PRKCG activates TRPV5 and NHERF1 by phosphorylation.
  SLC34A2/SLC34A1/SLC34A3 binds NHERF1.
  PTH activates PTH1R.
  PTH1R activates ARRB2/ARRB1, GNA11/102536841 [GNAQ], GNAS/102533381 [GNAS], GNA12/GNA13 and GNAI3/GNAI2/GNAI1.
  PLCB1 group activates Diacylglycerol.
  Diacylglycerol activates PRKCA/PRKCB/PRKCG.
  GNA12/GNA13 activates ARHGEF1/ARHGEF11/AKAP13.
  ARHGEF1/ARHGEF11/AKAP13 activates RHOA.
  RHOA activates PLD2/PLD1.
  GNAS/102533381 [GNAS] activates ADCY1 group.
  3',5'-Cyclic AMP activates PRKACB/PRKACA.
  PRKACB/PRKACA indirectly activates CYP27B1.
  PRKACB/PRKACA indirectly inhibits CYP24A1 and MEF2A/MEF2C/MEF2D.
  PRKACB/PRKACA activates TRPV5, NHERF1, NACA, CREB1 group (CREB1, ATF2, CREB3L3, CREB3L4, CREB3L1, CREB3, CREB3L2, ATF4, CREB5, ATF6B) and RUNX2 by phosphorylation.
  PRKACB/PRKACA indirectly induces expression of NR4A2.
  NR4A2 induces expression of FGF23.
  MEF2A/MEF2C/MEF2D induces expression of SOST.
  RUNX2 induces expression of MMP13.
  CREB1 group induces expression of TNFSF11, BCL2, CDKN1A and FOS.
  ARRB2/ARRB1 activates ARAF/BRAF/RAF1.
  ARAF/BRAF/RAF1 activates MAP2K1 by phosphorylation.
  MAP2K1 activates MAPK1/MAPK3 by phosphorylation.
  GNAI3/GNAI2/GNAI1 activates MMP14 group (MMP14, MMP15, MMP16, MMP17, MMP24, MMP25).
  MMP14 group activates HBEGF.
  HBEGF activates EGFR.
  EGFR indirectly activates MAPK1/MAPK3.
  PTHLH activates PTH1R.
  NACA induces expression of BGLAP and LRP5/LRP6.
  FOS binds RUNX2.

[Genes]
  PLD2 (102537789): phospholipase D2 [K01115; EC 3.1.4.4]
  PLD1 (102538815): phospholipase D1 isoform X1 [K01115; EC 3.1.4.4]
  BCL2 (102538080): apoptosis regulator Bcl-2 [K02161]
  PRKCA (102541926): protein kinase C alpha type isoform X2 [K02677; EC 2.7.11.13]
  LRP5 (102526980): low density lipoprotein receptor-related protein 5/6 [K03068]
  LRP6 (102533390): low density lipoprotein receptor-related protein 5/6 [K03068]
  NACA (102528422): nascent polypeptide-associated complex subunit alpha [K03626]
  PRKACB (102528179): cAMP-dependent protein kinase catalytic subunit beta isoform X1 [K04345; EC 2.7.11.11]
  PRKACA (102534902): cAMP-dependent protein kinase catalytic subunit alpha [K04345; EC 2.7.11.11]
  GNA12 (102536014): guanine nucleotide-binding protein subunit alpha-12 isoform X1 [K04346]
  EGFR (102538051): LOW QUALITY PROTEIN: epidermal growth factor receptor [K04361; EC 2.7.10.1]
  FGFR1 (102531272): fibroblast growth factor receptor 1 isoform X3 [K04362; EC 2.7.10.1]
  BRAF (102528789): serine/threonine-protein kinase B-raf isoform X1 [K04365; EC 2.7.11.1]
  RAF1 (102543308): RAF proto-oncogene serine/threonine-protein kinase isoform X1 [K04366; EC 2.7.11.1]
  MAP2K1 (102530118): dual specificity mitogen-activated protein kinase kinase 1 [K04368; EC 2.7.12.2]
  MAPK1 (102528720): mitogen-activated protein kinase 1 [K04371; EC 2.7.11.24]
  MAPK3 (102536713): mitogen-activated protein kinase 3 [K04371; EC 2.7.11.24]
  ATF4 (102531881): cyclic AMP-dependent transcription factor ATF-4 [K04374]
  FOS (102533186): proto-oncogene c-Fos [K04379]
  ARRB2 (102536324): beta-arrestin-2 [K04439]
  ARRB1 (102545544): beta-arrestin-1 isoform X3 [K04439]
  ATF2 (102542128): cyclic AMP-dependent transcription factor ATF-2 isoform X1 [K04450]
  MEF2C (102535279): myocyte-specific enhancer factor 2C isoform X9 [K04454]
  RHOA (102534196): transforming protein RhoA [K04513]
  PTH1R (102536471): parathyroid hormone/parathyroid hormone-related peptide receptor [K04585]
  CASR (102528218): extracellular calcium-sensing receptor [K04612]
  GNAI3 (102525399): guanine nucleotide-binding protein G(i) subunit alpha [K04630]
  GNAI2 (102541755): guanine nucleotide-binding protein G(i) subunit alpha-2 [K04630]
  GNAI1 (102543440): guanine nucleotide-binding protein G(i) subunit alpha-1 isoform X1 [K04630]
  GNAS (102528916): LOW QUALITY PROTEIN: neuroendocrine secretory protein 55 [K04632]
  102533381: LOW QUALITY PROTEIN: guanine nucleotide-binding protein G(s) subunit alpha isoforms XLas [K04632]
  102536841: guanine nucleotide-binding protein G(q) subunit alpha [K04634]
  GNA11 (116276519): guanine nucleotide-binding protein subunit alpha-11 [K04635]
  GNA13 (102542921): guanine nucleotide-binding protein subunit alpha-13 [K04639]
  SP1 (102540803): transcription factor Sp1 [K04684]
  ITPR1 (102535688): LOW QUALITY PROTEIN: inositol 1,4,5-trisphosphate receptor type 1 [K04958]
  ITPR2 (102529461): inositol 1,4,5-trisphosphate receptor type 2 [K04959]
  ITPR3 (102527986): inositol 1,4,5-trisphosphate receptor type 3 isoform X1 [K04960]
  TRPV5 (102526456): transient receptor potential cation channel subfamily V member 5 [K04974]
  PTH (102534489): parathyroid hormone [K05261]
  TNFSF11 (102533548): tumor necrosis factor ligand superfamily member 11 [K05473]
  PLCB1 (102529315): 1-phosphatidylinositol 4,5-bisphosphate phosphodiesterase beta-1 isoform X1 [K05858; EC 3.1.4.11]
  PLCB4 (102529761): 1-phosphatidylinositol 4,5-bisphosphate phosphodiesterase beta-4 isoform X2 [K05858; EC 3.1.4.11]
  PLCB2 (102531845): 1-phosphatidylinositol 4,5-bisphosphate phosphodiesterase beta-2 [K05858; EC 3.1.4.11]
  PLCB3 (102538560): LOW QUALITY PROTEIN: 1-phosphatidylinositol 4,5-bisphosphate phosphodiesterase beta-3 [K05858; EC 3.1.4.11]
  CREB1 (102531048): cyclic AMP-responsive element-binding protein 1 isoform X1 [K05870]
  CDKN1A (102538980): cyclin-dependent kinase inhibitor 1 isoform X2 [K06625]
  CYP24A1 (102531787): LOW QUALITY PROTEIN: 1,25-dihydroxyvitamin D(3) 24-hydroxylase, mitochondrial [K07436; EC 1.14.15.16]
  CYP27B1 (102532825): 25-hydroxyvitamin D-1 alpha hydroxylase, mitochondrial isoform X1 [K07438; EC 1.14.15.18]
  MMP14 (102525752): LOW QUALITY PROTEIN: matrix metalloproteinase-14 [K07763; EC 3.4.24.80]
  MMP13 (102527929): matrix metalloproteinase-13 (collagenase 3) [K07994; EC 3.4.24.-]
  MMP15 (102534703): matrix metalloproteinase-15 (membrane-inserted) [K07995; EC 3.4.24.-]
  MMP16 (102530086): matrix metalloproteinase-16 (membrane-inserted) [K07996; EC 3.4.24.-]
  MMP17 (102537907): matrix metalloproteinase-17 (membrane-inserted) [K07997; EC 3.4.24.-]
  MMP24 (102538483): matrix metalloproteinase-24 (membrane-inserted) [K08002; EC 3.4.24.-]
  MMP25 (102540814): matrix metalloproteinase-25 (membrane-inserted) [K08003; EC 3.4.24.-]
  ADCY1 (102538400): LOW QUALITY PROTEIN: adenylate cyclase type 1 [K08041; EC 4.6.1.1]
  ADCY2 (102539698): adenylate cyclase type 2 isoform X1 [K08042; EC 4.6.1.1]
  ADCY3 (102536207): adenylate cyclase type 3 isoform X5 [K08043; EC 4.6.1.1]
  ADCY4 (102544207): adenylate cyclase type 4 [K08044; EC 4.6.1.1]
  ADCY5 (102534219): adenylate cyclase type 5 [K08045; EC 4.6.1.1]
  ADCY6 (102532587): adenylate cyclase type 6 isoform X1 [K08046; EC 4.6.1.1]
  ADCY7 (102529498): adenylate cyclase type 7 isoform X2 [K08047; EC 4.6.1.1]
  ADCY8 (102543885): adenylate cyclase type 8 isoform X1 [K08048; EC 4.6.1.1]
  ADCY9 (102535401): adenylate cyclase type 9 [K08049; EC 4.6.1.1]
  HBEGF (102526952): heparin-binding EGF-like growth factor [K08523]
  RXRA (102540301): retinoic acid receptor RXR-alpha [K08524]
  RXRB (102531925): retinoic acid receptor RXR-beta [K08525]
  RXRG (102541892): retinoic acid receptor RXR-gamma isoform X1 [K08526]
  VDR (102528163): vitamin D3 receptor [K08539]
  NR4A2 (102533204): nuclear receptor subfamily 4 group A member 2 [K08558]
  STK39 (102526767): STE20/SPS1-related proline-alanine-rich protein kinase [K08835; EC 2.7.11.1]
  OXSR1 (102539460): serine/threonine-protein kinase OSR1 isoform X1 [K08835; EC 2.7.11.1]
  ARAF (102529339): serine/threonine-protein kinase A-Raf isoform X1 [K08845; EC 2.7.11.1]
  WNK3 (102526776): serine/threonine-protein kinase WNK3 [K08867; EC 2.7.11.1]
  WNK2 (102533846): LOW QUALITY PROTEIN: serine/threonine-protein kinase WNK2 [K08867; EC 2.7.11.1]
  WNK4 (102536463): serine/threonine-protein kinase WNK4 isoform X2 [K08867; EC 2.7.11.1]
  WNK1 (102539601): serine/threonine-protein kinase WNK1 isoform X1 [K08867; EC 2.7.11.1]
  CREB5 (102540303): cyclic AMP-responsive element-binding protein 5 isoform X5 [K09047]
  CREB3L3 (102534415): cyclic AMP-responsive element-binding protein 3-like protein 3 isoform X1 [K09048]
  CREB3L4 (102534951): cyclic AMP-responsive element-binding protein 3-like protein 4 isoform X1 [K09048]
  CREB3L1 (102538690): cyclic AMP-responsive element-binding protein 3-like protein 1 [K09048]
  CREB3 (102541872): cyclic AMP-responsive element-binding protein 3 [K09048]
  CREB3L2 (102544965): cyclic AMP-responsive element-binding protein 3-like protein 2 [K09048]
  ATF6B (102530505): cyclic AMP-dependent transcription factor ATF-6 beta [K09049]
  EGR1 (102532848): early growth response protein 1 [K09203]
  MEF2A (102534028): MADS-box transcription enhancer factor 2A [K09260]
  MEF2D (102533704): MADS-box transcription enhancer factor 2D [K09262]
  RUNX2 (102532256): runt-related transcription factor 2 [K09278]
  ARHGEF1 (102528528): Rho guanine nucleotide exchange factor 1 [K12330]
  ARHGEF11 (102543172): Rho guanine nucleotide exchange factor 11 [K12331]
  PDE4A (102529494): cAMP-specific 3',5'-cyclic phosphodiesterase 4A isoform X4 [K13293; EC 3.1.4.53]
  PDE4B (102534504): cAMP-specific 3',5'-cyclic phosphodiesterase 4B [K13293; EC 3.1.4.53]
  PDE4C (102535549): LOW QUALITY PROTEIN: cAMP-specific 3',5'-cyclic phosphodiesterase 4C [K13293; EC 3.1.4.53]
  PDE4D (102540080): cAMP-specific 3',5'-cyclic phosphodiesterase 4D [K13293; EC 3.1.4.53]
  SGK1 (102537028): serine/threonine-protein kinase Sgk1 isoform X1 [K13302; EC 2.7.11.1]
  107033172: LOW QUALITY PROTEIN: serine/threonine-protein kinase Sgk1-like [K13302; EC 2.7.11.1]
  NHERF1 (102527430): Na(+)/H(+) exchange regulatory cofactor NHE-RF1 isoform X3 [K13365]
  SLC12A3 (102529077): solute carrier family 12 member 3 isoform X1 [K14426]
  SLC34A2 (102524799): sodium-dependent phosphate transport protein 2B isoform X1 [K14683]
  SLC34A1 (102528825): sodium-dependent phosphate transport protein 2A isoform X1 [K14683]
  SLC34A3 (102541797): sodium-dependent phosphate transport protein 2C [K14683]
  KL (102527761): klotho [K14756; EC 3.2.1.31]
  AKAP13 (102530930): A-kinase anchor protein 13 [K16529]
  SOST (102527026): sclerostin [K16834]
  GATA3 (102536924): GATA-binding protein 3 [K17895]
  PRKCB (102526158): protein kinase C beta type isoform X1 [K19662; EC 2.7.11.13]
  PRKCG (102542323): protein kinase C gamma type [K19663; EC 2.7.11.13]
  GCM1 (102526982): chorion-specific transcription factor GCM [K21598]
  GCM2 (102529895): chorion-specific transcription factor GCM [K21598]
  FGF23 (102542330): fibroblast growth factor 23 [K22428]
  PTHLH (102534805): parathyroid hormone-related hormone [K22608]
  BGLAP (102536034): osteocalcin [K22609]

Name of this pathway: Parathyroid hormone synthesis, secretion and action - Vicugna pacos (alpaca)
KEGG pathway vpc04928
Class: Organismal Systems > Endocrine system
